A KEGG organism pathway
Organism: Leucobacter rhizosphaerae (Prokaryotes > Bacteria > Actinomycetota > Leucobacter)
Genes are placed on KEGG's reference pathway by orthology. The organism may not use every step.

[Reaction sequence 1 (genes listed for only part of it)]
Step 1: Acetyl-CoA <=> Malonyl-CoA. ATP + Acetyl-CoA + HCO3- <=> ADP + Orthophosphate + Malonyl-CoA (R00742, EC 6.4.1.2). Catalysed by acetyl-CoA carboxylase, biotin carboxylase subunit: MUN76_11265; acetyl-CoA carboxylase biotin carboxyl carrier protein: MUN76_11260, MUN76_12370; acetyl-CoA/propionyl-CoA/long-chain acyl-CoA carboxylase, biotin carboxylase, biotin carboxyl carrier protein: MUN76_07410.
Step 2: Malonyl-CoA => Malonyl-[acyl-carrier protein]. Malonyl-CoA + Acyl-carrier protein <=> CoA + Malonyl-[acyl-carrier protein] (R01626, EC 2.3.1.39). Catalysed by [acyl-carrier-protein] S-malonyltransferase: MUN76_02445.
Step 3: From the substrate of step 1: Acetyl-CoA => Acetyl-[acyl-carrier protein]. Reaction R01624. No gene is listed for this step.
Step 4: Acetyl-[acyl-carrier protein] + Malonyl-[acyl-carrier protein] => Acetoacetyl-[acp]. Acetyl-[acyl-carrier protein] + Malonyl-[acyl-carrier protein] <=> Acetoacetyl-[acp] + CO2 + Acyl-carrier protein (R04355, EC 2.3.1.179). Catalysed by 3-oxoacyl-[acyl-carrier-protein] synthase II: MUN76_02430.
* Alternative to steps 3-4: Acetyl-CoA + Malonyl-[acyl-carrier protein] => Acetoacetyl-[acp]. Acetyl-CoA + Malonyl-[acyl-carrier protein] <=> Acetoacetyl-[acp] + CoA + CO2 (R10707, EC 2.3.1.180). Catalysed by 3-oxoacyl-[acyl-carrier-protein] synthase III: MUN76_02440.

[Further reactions]
* Acetoacetyl-[acp] <=> (3R)-3-Hydroxybutanoyl-[acyl-carrier protein]. (3R)-3-Hydroxybutanoyl-[acyl-carrier protein] + NADP+ <=> Acetoacetyl-[acp] + NADPH + H+ (R04533, EC 1.1.1.100). Catalysed by 3-oxoacyl-[acyl-carrier protein] reductase: MUN76_01550, fabG (MUN76_03065), MUN76_05850, MUN76_06525, MUN76_12355, MUN76_14325.
* Butyryl-[acp] + Malonyl-[acyl-carrier protein] => 3-Oxohexanoyl-[acp]. Butyryl-[acp] + Malonyl-[acyl-carrier protein] <=> 3-Oxohexanoyl-[acp] + CO2 + Acyl-carrier protein (R04952, EC 2.3.1.179). Catalysed by 3-oxoacyl-[acyl-carrier-protein] synthase II: MUN76_02430.
* 3-Oxohexanoyl-[acp] <=> (3R)-3-Hydroxyhexanoyl-[acyl-carrier protein]. (3R)-3-Hydroxyhexanoyl-[acyl-carrier protein] + NADP+ <=> 3-Oxohexanoyl-[acp] + NADPH + H+ (R04953, EC 1.1.1.100). Catalysed by 3-oxoacyl-[acyl-carrier protein] reductase: MUN76_01550, fabG, MUN76_05850, MUN76_06525, MUN76_12355, MUN76_14325.
* Hexanoyl-[acp] + Malonyl-[acyl-carrier protein] => 3-Oxooctanoyl-[acp]. Hexanoyl-[acp] + Malonyl-[acyl-carrier protein] <=> 3-Oxooctanoyl-[acp] + CO2 + Acyl-carrier protein (R04957, EC 2.3.1.179). Catalysed by 3-oxoacyl-[acyl-carrier-protein] synthase II: MUN76_02430.
* 3-Oxooctanoyl-[acp] <=> (3R)-3-Hydroxyoctanoyl-[acyl-carrier protein]. (3R)-3-Hydroxyoctanoyl-[acyl-carrier protein] + NADP+ <=> 3-Oxooctanoyl-[acp] + NADPH + H+ (R04536, EC 1.1.1.100). Catalysed by 3-oxoacyl-[acyl-carrier protein] reductase: MUN76_01550, fabG, MUN76_05850, MUN76_06525, MUN76_12355, MUN76_14325.
* Octanoyl-[acp] + Malonyl-[acyl-carrier protein] => 3-Oxodecanoyl-[acp]. Octanoyl-[acp] + Malonyl-[acyl-carrier protein] <=> 3-Oxodecanoyl-[acp] + CO2 + Acyl-carrier protein (R04960, EC 2.3.1.179). Catalysed by 3-oxoacyl-[acyl-carrier-protein] synthase II: MUN76_02430.
* 3-Oxodecanoyl-[acp] <=> (3R)-3-Hydroxydecanoyl-[acyl-carrier protein]. (3R)-3-Hydroxydecanoyl-[acyl-carrier protein] + NADP+ <=> 3-Oxodecanoyl-[acp] + NADPH (R04534, EC 1.1.1.100). Catalysed by 3-oxoacyl-[acyl-carrier protein] reductase: MUN76_01550, fabG, MUN76_05850, MUN76_06525, MUN76_12355, MUN76_14325.
* Decanoyl-[acp] + Malonyl-[acyl-carrier protein] => 3-Oxododecanoyl-[acp]. Decanoyl-[acp] + Malonyl-[acyl-carrier protein] <=> 3-Oxododecanoyl-[acp] + CO2 + Acyl-carrier protein (R04963, EC 2.3.1.179). Catalysed by 3-oxoacyl-[acyl-carrier-protein] synthase II: MUN76_02430.
* 3-Oxododecanoyl-[acp] <=> (3R)-3-Hydroxydodecanoyl-[acyl-carrier protein]. (3R)-3-Hydroxydodecanoyl-[acyl-carrier protein] + NADP+ <=> 3-Oxododecanoyl-[acp] + NADPH + H+ (R04964, EC 1.1.1.100). Catalysed by 3-oxoacyl-[acyl-carrier protein] reductase: MUN76_01550, fabG, MUN76_05850, MUN76_06525, MUN76_12355, MUN76_14325.
* Dodecanoyl-[acyl-carrier protein] + Malonyl-[acyl-carrier protein] => 3-Oxotetradecanoyl-[acp]. Dodecanoyl-[acyl-carrier protein] + Malonyl-[acyl-carrier protein] <=> 3-Oxotetradecanoyl-[acp] + CO2 + Acyl-carrier protein (R04726, EC 2.3.1.179). Catalysed by 3-oxoacyl-[acyl-carrier-protein] synthase II: MUN76_02430.
* 3-Oxotetradecanoyl-[acp] <=> (3R)-3-Hydroxytetradecanoyl-[acyl-carrier protein]. (3R)-3-Hydroxytetradecanoyl-[acyl-carrier protein] + NADP+ <=> 3-Oxotetradecanoyl-[acp] + NADPH + H+ (R04566, EC 1.1.1.100). Catalysed by 3-oxoacyl-[acyl-carrier protein] reductase: MUN76_01550, fabG, MUN76_05850, MUN76_06525, MUN76_12355, MUN76_14325.
* Tetradecanoyl-[acp] + Malonyl-[acyl-carrier protein] => 3-Oxohexadecanoyl-[acp]. Tetradecanoyl-[acp] + Malonyl-[acyl-carrier protein] <=> 3-Oxohexadecanoyl-[acp] + CO2 + Acyl-carrier protein (R04968, EC 2.3.1.179). Catalysed by 3-oxoacyl-[acyl-carrier-protein] synthase II: MUN76_02430.
* 3-Oxohexadecanoyl-[acp] <=> (3R)-3-Hydroxypalmitoyl-[acyl-carrier protein]. (3R)-3-Hydroxypalmitoyl-[acyl-carrier protein] + NADP+ <=> 3-Oxohexadecanoyl-[acp] + NADPH + H+ (R04543, EC 1.1.1.100). Catalysed by 3-oxoacyl-[acyl-carrier protein] reductase: MUN76_01550, fabG, MUN76_05850, MUN76_06525, MUN76_12355, MUN76_14325.
* Hexadecanoic acid => Palmitoyl-CoA. ATP + Hexadecanoic acid + CoA <=> AMP + Palmitoyl-CoA + Diphosphate (R01280, EC 6.2.1.3). Catalysed by long-chain-fatty-acid---CoA ligase: MUN76_03860, MUN76_11835, MUN76_12040.
* Acyl-[acyl-carrier protein] + Malonyl-[acyl-carrier protein] => 3-Oxoacyl-[acyl-carrier protein]. Acyl-[acyl-carrier protein] + Malonyl-[acyl-carrier protein] <=> 3-Oxoacyl-[acyl-carrier protein] + CO2 + Acyl-carrier protein (R02768, EC 2.3.1.179). Catalysed by 3-oxoacyl-[acyl-carrier-protein] synthase II: MUN76_02430.
* 3-Oxoacyl-[acyl-carrier protein] <=> (3R)-3-Hydroxyacyl-[acyl-carrier protein]. (3R)-3-Hydroxyacyl-[acyl-carrier protein] + NADP+ <=> 3-Oxoacyl-[acyl-carrier protein] + NADPH + H+ (R02767, EC 1.1.1.100). Catalysed by 3-oxoacyl-[acyl-carrier protein] reductase: MUN76_01550, fabG, MUN76_05850, MUN76_06525, MUN76_12355, MUN76_14325.
* Hexadecanoyl-[acp] + Malonyl-[acyl-carrier protein] => 3-Oxostearoyl-[acp]. Hexadecanoyl-[acp] + Malonyl-[acyl-carrier protein] <=> 3-Oxostearoyl-[acp] + Acyl-carrier protein + CO2 (R07762, EC 2.3.1.179). Catalysed by 3-oxoacyl-[acyl-carrier-protein] synthase II: MUN76_02430.
* 3-Oxostearoyl-[acp] <=> (3R)-3-Hydroxyoctadecanoyl-[acyl-carrier protein]. 3-Oxostearoyl-[acp] + NADPH + H+ <=> (3R)-3-Hydroxyoctadecanoyl-[acyl-carrier protein] + NADP+ (R07763, EC 1.1.1.100). Catalysed by 3-oxoacyl-[acyl-carrier protein] reductase: MUN76_01550, fabG, MUN76_05850, MUN76_06525, MUN76_12355, MUN76_14325.
* Long-chain fatty acid => Long-chain acyl-CoA. ATP + Long-chain fatty acid + CoA <=> AMP + Diphosphate + Long-chain acyl-CoA (R00390, EC 6.2.1.3). Catalysed by long-chain-fatty-acid---CoA ligase: MUN76_03860, MUN76_11835, MUN76_12040.

[Other genes on the map]
* MUN76_02435: acyl carrier protein [K02078]

This pathway is Fatty acid biosynthesis - Leucobacter rhizosphaerae.
KEGG pathway lrp00061
Class: Metabolism > Lipid metabolism

[Modules complete in this genome]
* beta-Oxidation, acyl-CoA synthesis (M00086)
